Pathway: Streptomycin biosynthesis - Corynebacterium rouxii
KEGG pathway crf00521
Organism: Corynebacterium rouxii (Prokaryotes > Bacteria > Actinomycetota > Corynebacterium)
Projected from a reference pathway through KEGG orthologs, so not all of it need apply to this organism.
Class: Metabolism > Biosynthesis of other secondary metabolites

Streptomycin is an aminocyclitol-aminoglycoside antibiotic produced by Streptomyces griseus. Streptomycin consists of aminocyclitol (streptidine), 6-deoxyhexose (streptose), and N-methyl-L-glucosamine moieties, which are formed by independent biosynthetic pathways. All of the moieties are derived from D-glucose. The streptidine moiety is synthesized via myo-inositol, which is then oxidized at C-1 and transaminated to give scyllo-inosamine. After phosphorylation, the compound is transamidinated by arginine. The same procedure is repeated at the C-3 position. The streptose moiety is made from D-glucose via a dTDP-glucose pathway. The exact biosynthetic route for the N-methyl-L-glucosamine moiety is unknown, though the biosynthetic gene cluster have been proposed.

## dTDP-L-Rha biosynthesis, Glc-1P => dTDP-L-Rha (module M00793, complete in this genome)
1) D-Glucose 1-phosphate => dTDP-glucose. dTTP + D-Glucose 1-phosphate <=> Diphosphate + dTDP-glucose (R02328, EC 2.7.7.24). Catalysed by glucose-1-phosphate thymidylyltransferase: FRC0190_00358.
2) dTDP-glucose => dTDP-4-oxo-6-deoxy-D-glucose. dTDP-glucose <=> dTDP-4-oxo-6-deoxy-D-glucose + H2O (R06513, EC 4.2.1.46). Catalysed by dTDP-glucose 4,6-dehydratase: FRC0190_00360.
3) dTDP-4-oxo-6-deoxy-D-glucose <=> dTDP-4-dehydro-beta-L-rhamnose (R06514, EC 5.1.3.13). Catalysed by dTDP-4-dehydrorhamnose 3,5-epimerase/reductase: FRC0190_00359.
4) dTDP-4-dehydro-beta-L-rhamnose => dTDP-L-rhamnose. dTDP-L-rhamnose + NADP+ <=> dTDP-4-dehydro-beta-L-rhamnose + NADPH + H+ (R02777, EC 1.1.1.133). Catalysed by dTDP-4-dehydrorhamnose 3,5-epimerase/reductase: FRC0190_00359.

## Further reactions
  D-Glucose 1-phosphate <=> D-Glucose 6-phosphate (R08639, EC 5.4.2.2). Catalysed by phosphoglucomutase: FRC0190_01918.
  1D-myo-Inositol 3-phosphate => myo-Inositol. 1D-myo-Inositol 3-phosphate + H2O <=> myo-Inositol + Orthophosphate (R01187, EC 3.1.3.25). Catalysed by myo-inositol-1(or 4)-monophosphatase: FRC0190_01440, FRC0190_01583.
  D-Glucose => D-Glucose 6-phosphate. ATP + D-Glucose <=> ADP + D-Glucose 6-phosphate (R00299, EC 2.7.1.2). Catalysed by glucokinase: FRC0190_00518, FRC0190_01643.

## Compounds on the reference map, across all species
D-Glucose; D-Glucose 6-phosphate; D-Glucose 1-phosphate; myo-Inositol; Streptomycin; dTDP-4-dehydro-beta-L-rhamnose; 2,4,6/3,5-Pentahydroxycyclohexanone; dTDP-glucose; Streptidine 6-phosphate; Streptomycin 6-phosphate; 1-Amino-1-deoxy-scyllo-inositol; Dihydrostreptomycin 6-phosphate; 1-Amino-1-deoxy-scyllo-inositol 4-phosphate; 1-Guanidino-1-deoxy-scyllo-inositol 4-phosphate; 1D-1-Guanidino-3-amino-1,3-dideoxy-scyllo-inositol; dTDP-L-rhamnose; dTDP-L-dihydrostreptose; 1D-myo-Inositol 3-phosphate; 1-Guanidino-1-deoxy-scyllo-inositol; 1D-1-Guanidino-1-deoxy-3-dehydro-scyllo-inositol; O-(1->4)-alpha-L-Dihydrostreptosyl-streptidine 6-phosphate; NDP-N-methyl-L-glucosamine; N1-Amidinostreptamine 6-phosphate; dTDP-4-oxo-6-deoxy-D-glucose

## Modules complete in this genome
  dTDP-L-Rha biosynthesis, Glc-1P => dTDP-L-Rha (M00793)

## Related pathways
  Polyketide sugar unit biosynthesis
